Organism: Photobacterium galatheae. Proteins placed by automatic annotation (unreviewed entries).

Sub-pathway: N(2)-acetyl-L-ornithine from L-glutamate
Step 1 of 4: amino-acid N-acetyltransferase (EC 2.3.1.1). Genes: argA (EA58_18680, A0A066RIS5)
  L-glutamate + acetyl-CoA = N-acetyl-L-glutamate + CoA + H(+) [RHEA:24292]
Step 2 of 4: acetylglutamate kinase (EC 2.7.2.8). Genes: argB (EA58_15990, A0A066RNC7)
  N-acetyl-L-glutamate + ATP = N-acetyl-L-glutamyl 5-phosphate + ADP [RHEA:14629]
Step 3 of 4: N-acetyl-gamma-glutamyl-phosphate reductase (EC 1.2.1.38). Genes: argC (EA58_15995, A0A066RSE6)
  N-acetyl-L-glutamate 5-semialdehyde + phosphate + NADP(+) = N-acetyl-L-glutamyl 5-phosphate + NADPH + H(+) [RHEA:21588]
Step 4 of 4: acetylornithine transaminase (EC 2.6.1.11). Genes: argD (EA58_15885, A0A066RNA5)
  N(2)-acetyl-L-ornithine + 2-oxoglutarate = N-acetyl-L-glutamate 5-semialdehyde + L-glutamate [RHEA:18049]

Sub-pathway: carbamoyl phosphate from bicarbonate
Step 1 of 1: carbamoyl-phosphate synthase (glutamine-hydrolyzing) (EC 6.3.5.5). Genes: carA (EA58_17360, A0A066RSW9)
  hydrogencarbonate + L-glutamine + 2 ATP + H2O = carbamoyl phosphate + L-glutamate + 2 ADP + phosphate + 2 H(+) [RHEA:18633]
  L-glutamine + H2O = L-glutamate + NH4(+) [RHEA:15889]
Step 1 of 1: carbamoyl-phosphate synthase (glutamine-hydrolyzing) (EC 6.3.5.5); carbamoyl-phosphate synthase (ammonia) (EC 6.3.4.16). Genes: carB (EA58_17365, A0A066RJI3)
  hydrogencarbonate + L-glutamine + 2 ATP + H2O = carbamoyl phosphate + L-glutamate + 2 ADP + phosphate + 2 H(+) [RHEA:18633]
  hydrogencarbonate + NH4(+) + 2 ATP = carbamoyl phosphate + 2 ADP + phosphate + 2 H(+) [RHEA:18029]

Sub-pathway: L-arginine from L-ornithine and carbamoyl phosphate
Step 2 of 3: argininosuccinate synthase (EC 6.3.4.5). Genes: argG (EA58_15985, A0A066RJL0)
  L-citrulline + L-aspartate + ATP = 2-(N(omega)-L-arginino)succinate + AMP + diphosphate + H(+) [RHEA:10932]
Step 3 of 3: argininosuccinate lyase (EC 4.3.2.1). Genes: argH (EA58_15980, A0A066RJU8)
  2-(N(omega)-L-arginino)succinate = fumarate + L-arginine [RHEA:24020]

Not placed at a step:
Other members. Genes: argR (EA58_06200, A0A066RTT6)

Pathway: L-arginine biosynthesis (amino-acid biosynthesis) in Photobacterium galatheae.
